Chorismate biosynthesis in Kingella kingae ATCC 23330

Class: Metabolic intermediate biosynthesis. Proteins placed by automatic annotation (unreviewed entries).

Sub-pathway: chorismate from D-erythrose 4-phosphate and phosphoenolpyruvate
Step 1 of 7: 3-deoxy-7-phosphoheptulonate synthase (EC 2.5.1.54). Genes: aroG (HMPREF0476_0365, F5S582)
  D-erythrose 4-phosphate + phosphoenolpyruvate + H2O = 7-phospho-2-dehydro-3-deoxy-D-arabino-heptonate + phosphate [RHEA:14717]
Step 2 of 7: 3-dehydroquinate synthase (EC 4.2.3.4). Genes: aroB (HMPREF0476_0521, F5S5N8)
  7-phospho-2-dehydro-3-deoxy-D-arabino-heptonate = 3-dehydroquinate + phosphate [RHEA:21968]
Step 3 of 7: 3-dehydroquinate dehydratase (EC 4.2.1.10). Genes: aroQ (HMPREF0476_1578, F5S8P5)
  3-dehydroquinate = 3-dehydroshikimate + H2O [RHEA:21096]
Step 4 of 7: shikimate dehydrogenase (NADP(+)) (EC 1.1.1.25). Genes: aroE (HMPREF0476_0010, F5S477)
  shikimate + NADP(+) = 3-dehydroshikimate + NADPH + H(+) [RHEA:17737]
Step 5 of 7: shikimate kinase (EC 2.7.1.71). Genes: aroK2 (HMPREF0476_0520, F5S5N7)
  shikimate + ATP = 3-phosphoshikimate + ADP + H(+) [RHEA:13121]
Step 6 of 7: 3-phosphoshikimate 1-carboxyvinyltransferase (EC 2.5.1.19). Genes: aroA2 (HMPREF0476_0780, F5S6E7)
  3-phosphoshikimate + phosphoenolpyruvate = 5-O-(1-carboxyvinyl)-3-phosphoshikimate + phosphate [RHEA:21256]
Step 7 of 7: chorismate synthase (EC 4.2.3.5). Genes: aroC (HMPREF0476_0670, F5S637)
  5-O-(1-carboxyvinyl)-3-phosphoshikimate = chorismate + phosphate [RHEA:21020]
